Organism: Chelatococcus composti. Proteins placed by automatic annotation (unreviewed entries).

Sub-pathway: 4-methyl-5-(2-phosphoethyl)-thiazole from 5-(2-hydroxyethyl)-4-methylthiazole
Step 1 of 1: hydroxyethylthiazole kinase (EC 2.7.1.50). Genes: thiM (HNQ73_000049, A0A841K1R6)
  5-(2-hydroxyethyl)-4-methylthiazole + ATP = 4-methyl-5-(2-phosphooxyethyl)-thiazole + ADP + H(+) [RHEA:24212]

Sub-pathway: thiamine phosphate from 4-amino-2-methyl-5-diphosphomethylpyrimidine and 4-methyl-5-(2-phosphoethyl)-thiazole
Step 1 of 1: thiamine phosphate synthase (EC 2.5.1.3). Genes: thiE (HNQ73_000048, A0A841K386)
  4-methyl-5-(2-phosphooxyethyl)-thiazole + 4-amino-2-methyl-5-(diphosphooxymethyl)pyrimidine + H(+) = thiamine phosphate + diphosphate [RHEA:22328]
  2-(2-carboxy-4-methylthiazol-5-yl)ethyl phosphate + 4-amino-2-methyl-5-(diphosphooxymethyl)pyrimidine + 2 H(+) = thiamine phosphate + CO2 + diphosphate [RHEA:47848]
  2-[(2R,5Z)-2-carboxy-4-methylthiazol-5(2H)-ylidene]ethyl phosphate + 4-amino-2-methyl-5-(diphosphooxymethyl)pyrimidine + 2 H(+) = thiamine phosphate + CO2 + diphosphate [RHEA:47844]

Sub-pathway: thiamine diphosphate from thiamine phosphate
Step 1 of 1: thiamine-phosphate kinase (EC 2.7.4.16). Genes: thiL (HNQ73_003270, A0A841K9S6)
  thiamine phosphate + ATP = thiamine diphosphate + ADP [RHEA:15913]

Not placed at a step:
Member: phosphomethylpyrimidine synthase (EC 4.1.99.17). Genes: thiC (HNQ73_000811, A0A841KCL6)
  5-amino-1-(5-phospho-beta-D-ribosyl)imidazole + S-adenosyl-L-methionine = 4-amino-2-methyl-5-(phosphooxymethyl)pyrimidine + CO + 5'-deoxyadenosine + formate + L-methionine + 3 H(+) [RHEA:24840]
Member: thiazole synthase (EC 2.8.1.10). Genes: thiG (HNQ73_000580, A0A841K679)
  [ThiS sulfur-carrier protein]-C-terminal-Gly-aminoethanethioate + 2-iminoacetate + 1-deoxy-D-xylulose 5-phosphate = [ThiS sulfur-carrier protein]-C-terminal Gly-Gly + 2-[(2R,5Z)-2-carboxy-4-methylthiazol-5(2H)-ylidene]ethyl phosphate + 2 H2O + H(+) [RHEA:26297]
Other members. Genes: HNQ73_000582 (A0A841K7X4), HNQ73_000047 (A0A841KB04)

Pathway: thiamine diphosphate biosynthesis (cofactor biosynthesis) in Chelatococcus composti.
